Organism: Rhizoctonia solani. Proteins placed by automatic annotation (unreviewed entries).

Member. Genes: RSOLAG22IIIB_08974 (A0A0K6FWD0)
  ATP + H2O = ADP + phosphate + H(+) [RHEA:13065]
Other members. Genes: gfm1 (RSOLAG22IIIB_06072, A0A0K6GBC9)

Pathway: polypeptide chain elongation (protein biosynthesis) in Rhizoctonia solani.
